Regulon: evm.TU.supercontig_99.20 targets (part 1 of 2)
Species: Carica papaya
Database: PlantRegMap
Method: promoter scan with the factor's binding motif, no further support

Genes with the motif in their promoter (1416):
evm.TU.contig_39332, evm.TU.supercontig_1.260, evm.TU.contig_42760, evm.TU.supercontig_52.140, evm.TU.supercontig_27.49, evm.TU.supercontig_160.30, evm.TU.supercontig_65.72, evm.TU.supercontig_486.2, evm.TU.supercontig_287.4, evm.TU.supercontig_1205.2, gevm.TU.contig_32972.1, evm.TU.contig_38515, evm.TU.supercontig_119.13, evm.TU.supercontig_152.68, evm.TU.supercontig_2.352, evm.TU.supercontig_18.116, evm.TU.supercontig_39.121, evm.TU.supercontig_0.83, gevm.TU.contig_44423.1, evm.TU.supercontig_163.22, evm.TU.supercontig_31.107, evm.TU.supercontig_6.76, evm.TU.supercontig_92.50, evm.TU.supercontig_151.15, evm.TU.supercontig_84.55,
evm.TU.supercontig_12.59, evm.TU.supercontig_7.246, evm.TU.supercontig_2646.1, evm.TU.supercontig_20.233, evm.TU.contig_38143, evm.TU.supercontig_136.78, evm.TU.supercontig_2017.1, evm.TU.supercontig_1.305, evm.TU.supercontig_9.279, evm.TU.supercontig_20.30, evm.TU.supercontig_107.32, evm.TU.supercontig_13.63, evm.TU.contig_36445, evm.TU.supercontig_13.245, evm.TU.supercontig_64.104, evm.TU.supercontig_791.4, evm.TU.supercontig_1.406, evm.TU.supercontig_37.183, gevm.TU.contig_42663.2, evm.TU.supercontig_3.253, evm.TU.supercontig_141.16, evm.TU.supercontig_3.434, evm.TU.supercontig_94.59, evm.TU.supercontig_3.364, evm.TU.supercontig_190.16,
evm.TU.supercontig_16.11, evm.TU.contig_37811, evm.TU.supercontig_22.24, evm.TU.supercontig_18.11, evm.TU.supercontig_2461.1, evm.TU.supercontig_55.97, evm.TU.supercontig_198.22, evm.TU.supercontig_107.31, evm.TU.supercontig_7.75, evm.TU.supercontig_395.5, evm.TU.supercontig_48.61, evm.TU.supercontig_9.351, evm.TU.supercontig_71.62, evm.TU.supercontig_3.15, evm.TU.supercontig_2.273, evm.TU.supercontig_34.56, evm.TU.supercontig_26.16, evm.TU.contig_42382, evm.TU.supercontig_301.4, evm.TU.contig_39061, evm.TU.supercontig_14.181, evm.TU.supercontig_9.116, evm.TU.supercontig_8.85, evm.TU.supercontig_27.140, evm.TU.supercontig_37.166,
evm.TU.supercontig_88.13, evm.TU.supercontig_43.153, evm.TU.supercontig_40.18, evm.TU.supercontig_110.43, evm.TU.supercontig_14.170, evm.TU.supercontig_8.152, evm.TU.supercontig_121.25, evm.TU.supercontig_1023.1, evm.TU.supercontig_36.96, evm.TU.contig_43128, evm.TU.supercontig_158.8, evm.TU.supercontig_443.3, evm.TU.supercontig_51.106, evm.TU.supercontig_3.206, evm.TU.supercontig_104.100, evm.TU.supercontig_115.47, evm.TU.supercontig_117.94, evm.TU.supercontig_65.36, evm.TU.supercontig_107.3, evm.TU.supercontig_170.16, evm.TU.supercontig_119.6, evm.TU.supercontig_2747.1, evm.TU.supercontig_98.69, evm.TU.supercontig_139.37, evm.TU.supercontig_26.222,
evm.TU.supercontig_136.1, evm.TU.supercontig_36.77, evm.TU.supercontig_104.23, evm.TU.supercontig_116.82, evm.TU.supercontig_95.79, evm.TU.supercontig_17.205, evm.TU.supercontig_488.2, evm.TU.supercontig_33.90, evm.TU.contig_38705, evm.TU.supercontig_10.157, evm.TU.contig_36981, evm.TU.supercontig_42.146, evm.TU.supercontig_42.187, evm.TU.contig_35562, evm.TU.supercontig_75.103, evm.TU.supercontig_5.285, evm.TU.supercontig_471.6, evm.TU.supercontig_2016.1, evm.TU.supercontig_776.6, evm.TU.supercontig_81.146, evm.TU.supercontig_33.6, evm.TU.supercontig_11.106, evm.TU.supercontig_46.137, evm.TU.supercontig_13.241, evm.TU.supercontig_104.42,
evm.TU.supercontig_89.9, evm.TU.supercontig_35.12, evm.TU.supercontig_78.52, evm.TU.supercontig_75.108, evm.TU.contig_39771, evm.TU.supercontig_6.259, evm.TU.supercontig_19.69, evm.TU.contig_40446, evm.TU.supercontig_7.207, evm.TU.supercontig_48.185, evm.TU.supercontig_182.13, evm.TU.supercontig_8.208, evm.TU.supercontig_44.96, evm.TU.supercontig_102.27, evm.TU.supercontig_37.28, evm.TU.supercontig_315.1, evm.TU.supercontig_27.155, evm.TU.supercontig_20.224, evm.TU.supercontig_79.64, evm.TU.supercontig_2033.1, evm.TU.supercontig_37.109, evm.TU.supercontig_114.40, evm.TU.contig_35370, evm.TU.supercontig_1680.2, evm.TU.supercontig_6.313,
evm.TU.supercontig_131.90, evm.TU.supercontig_71.58, evm.TU.supercontig_1251.1, evm.TU.supercontig_2563.1, evm.TU.supercontig_64.111, evm.TU.supercontig_3.187, evm.TU.supercontig_51.152, evm.TU.supercontig_110.41, evm.TU.supercontig_8.215, evm.TU.supercontig_119.51, evm.TU.supercontig_58.75, evm.TU.contig_40747, evm.TU.supercontig_25.9, evm.TU.supercontig_17.191, evm.TU.supercontig_33.63, evm.TU.contig_43168, evm.TU.supercontig_16.199, evm.TU.supercontig_183.4, evm.TU.supercontig_8.146, evm.TU.supercontig_106.100, evm.TU.supercontig_2.144, evm.TU.supercontig_74.77, evm.TU.supercontig_66.71, evm.TU.supercontig_70.33, evm.TU.supercontig_157.31,
evm.TU.supercontig_114.43, evm.TU.supercontig_50.80, evm.TU.supercontig_39.29, gevm.TU.contig_30677.1, evm.TU.supercontig_57.37, evm.TU.supercontig_17.60, evm.TU.supercontig_104.73, evm.TU.supercontig_165.40, evm.TU.supercontig_1348.2, evm.TU.contig_44447, evm.TU.supercontig_52.57, evm.TU.supercontig_184.25, evm.TU.supercontig_23.74, evm.TU.supercontig_69.62, evm.TU.supercontig_55.149, evm.TU.supercontig_34.52, evm.TU.supercontig_14.69, evm.TU.supercontig_62.5, evm.TU.supercontig_85.122, evm.TU.supercontig_854.3, evm.TU.supercontig_72.7, evm.TU.supercontig_34.187, evm.TU.supercontig_3.395, evm.TU.supercontig_85.7, evm.TU.supercontig_8.140,
evm.TU.supercontig_130.73, evm.TU.supercontig_151.55, evm.TU.supercontig_169.48, evm.TU.supercontig_14.193, evm.TU.supercontig_3.394, evm.TU.contig_38700, evm.TU.supercontig_248.3, evm.TU.supercontig_37.118, evm.TU.supercontig_1639.3, evm.TU.supercontig_1.24, evm.TU.supercontig_3.350, evm.TU.supercontig_27.158, evm.TU.supercontig_23.141, evm.TU.supercontig_51.31, evm.TU.supercontig_151.7, evm.TU.supercontig_49.136, evm.TU.supercontig_49.103, evm.TU.supercontig_173.20, evm.TU.supercontig_8.192, evm.TU.supercontig_2.275, gevm.TU.contig_24748.6, evm.TU.supercontig_170.36, evm.TU.contig_40355, evm.TU.supercontig_1.261, evm.TU.supercontig_1.331,
evm.TU.supercontig_48.102, evm.TU.supercontig_49.18, evm.TU.supercontig_81.44, evm.TU.supercontig_6.54, evm.TU.supercontig_155.1, evm.TU.supercontig_99.18, evm.TU.supercontig_118.25, evm.TU.supercontig_159.17, evm.TU.supercontig_688.2, evm.TU.supercontig_150.56, evm.TU.supercontig_25.111, evm.TU.supercontig_50.102, evm.TU.supercontig_28.20, evm.TU.supercontig_285.2, evm.TU.supercontig_26.74, evm.TU.supercontig_170.11, evm.TU.supercontig_44.9, evm.TU.supercontig_228.19, evm.TU.supercontig_81.60, evm.TU.supercontig_190.9, evm.TU.supercontig_39.80, evm.TU.supercontig_99.17, evm.TU.supercontig_33.20, evm.TU.contig_38263, evm.TU.supercontig_247.8,
evm.TU.supercontig_1258.3, evm.TU.supercontig_217.22, evm.TU.supercontig_26.53, evm.TU.supercontig_1.267, evm.TU.supercontig_124.9, gevm.TU.contig_28389.3, evm.TU.supercontig_5.314, evm.TU.supercontig_87.47, evm.TU.supercontig_6.159, evm.TU.supercontig_104.60, evm.TU.supercontig_46.135, evm.TU.supercontig_4.72, evm.TU.supercontig_2528.1, evm.TU.contig_32367, evm.TU.supercontig_2178.1, evm.TU.supercontig_99.36, evm.TU.supercontig_9.137, evm.TU.supercontig_5.116, evm.TU.supercontig_8.205, evm.TU.supercontig_3.234, evm.TU.supercontig_4.183, evm.TU.supercontig_12.175, evm.TU.supercontig_24.61, evm.TU.supercontig_53.2, evm.TU.supercontig_48.168,
evm.TU.supercontig_18.65, evm.TU.contig_32995, evm.TU.supercontig_37.85, evm.TU.supercontig_21.42, evm.TU.supercontig_173.11, evm.TU.supercontig_34.97, evm.TU.supercontig_36.57, gevm.TU.contig_26396.2, evm.TU.supercontig_124.49, evm.TU.supercontig_37.195, evm.TU.contig_28580, evm.TU.contig_34776, evm.TU.supercontig_49.27, evm.TU.supercontig_13.231, evm.TU.supercontig_104.102, evm.TU.supercontig_462.3, evm.TU.supercontig_35.30, evm.TU.supercontig_18.198, evm.TU.supercontig_5.268, evm.TU.supercontig_639.1, evm.TU.supercontig_5.40, evm.TU.supercontig_160.18, evm.TU.supercontig_29.89, evm.TU.supercontig_530.3, evm.TU.supercontig_418.3,
evm.TU.supercontig_76.42, evm.TU.supercontig_22.47, evm.TU.supercontig_36.113, evm.TU.supercontig_5.218, evm.TU.supercontig_120.40, evm.TU.supercontig_110.2, evm.TU.supercontig_105.2, evm.TU.supercontig_18.233, evm.TU.supercontig_13.145, evm.TU.supercontig_2166.1, evm.TU.contig_39450, evm.TU.supercontig_21.207, evm.TU.supercontig_108.21, evm.TU.supercontig_2055.2, gevm.TU.contig_31932.1, evm.TU.supercontig_74.50, evm.TU.supercontig_162.42, evm.TU.supercontig_35.31, evm.TU.supercontig_47.56, evm.TU.supercontig_1377.1, evm.TU.supercontig_64.123, evm.TU.supercontig_3.122, evm.TU.supercontig_36.179, gevm.TU.contig_38404.1, evm.TU.supercontig_104.37,
evm.TU.supercontig_5.333, evm.TU.supercontig_371.3, evm.TU.supercontig_29.60, evm.TU.supercontig_181.16, evm.TU.supercontig_8.91, evm.TU.supercontig_55.28, evm.TU.supercontig_21.214, evm.TU.supercontig_162.43, evm.TU.supercontig_84.121, evm.TU.supercontig_60.96, evm.TU.supercontig_80.121, evm.TU.supercontig_21.195, evm.TU.supercontig_71.38, evm.TU.supercontig_7.227, gevm.TU.contig_30825.3, evm.TU.contig_44649, evm.TU.supercontig_198.15, evm.TU.supercontig_19.42, evm.TU.supercontig_120.4, evm.TU.contig_40487, evm.TU.contig_42166, evm.TU.supercontig_17.192, evm.TU.supercontig_159.4, evm.TU.supercontig_3.398, evm.TU.supercontig_233.26,
evm.TU.supercontig_163.9, evm.TU.supercontig_65.24, evm.TU.supercontig_2619.1, evm.TU.supercontig_5.62, evm.TU.supercontig_157.66, evm.TU.supercontig_152.36, evm.TU.contig_42729, evm.TU.supercontig_112.33, evm.TU.supercontig_9.23, evm.TU.supercontig_157.8, evm.TU.supercontig_1080.2, evm.TU.supercontig_18.50, evm.TU.supercontig_99.55, evm.TU.supercontig_9.97, evm.TU.supercontig_2.282, evm.TU.supercontig_3.106, evm.TU.supercontig_98.18, evm.TU.supercontig_2.359, evm.TU.supercontig_55.56, evm.TU.supercontig_1.221, evm.TU.supercontig_107.111, evm.TU.supercontig_16.180, evm.TU.supercontig_312.3, evm.TU.supercontig_3.191, evm.TU.supercontig_41.56,
evm.TU.supercontig_131.66, evm.TU.supercontig_64.26, evm.TU.supercontig_12.296, evm.TU.supercontig_13.165, evm.TU.supercontig_58.79, evm.TU.supercontig_13.277, evm.TU.supercontig_8.113, evm.TU.contig_35430, evm.TU.supercontig_138.43, evm.TU.supercontig_128.72, evm.TU.supercontig_6.7, evm.TU.supercontig_157.53, evm.TU.supercontig_46.164, evm.TU.supercontig_1212.1, evm.TU.supercontig_13.51, evm.TU.supercontig_121.21, evm.TU.supercontig_131.54, evm.TU.supercontig_43.30, evm.TU.supercontig_9.201, evm.TU.supercontig_37.83, evm.TU.supercontig_58.37, evm.TU.supercontig_1.4, evm.TU.supercontig_11.56, evm.TU.supercontig_97.51, evm.TU.supercontig_164.6,
evm.TU.supercontig_75.80, gevm.TU.contig_44907.2, evm.TU.supercontig_131.62, evm.TU.supercontig_140.32, evm.TU.supercontig_59.132, evm.TU.supercontig_218.1, evm.TU.supercontig_118.46, evm.TU.supercontig_92.38, evm.TU.supercontig_113.18, evm.TU.supercontig_15.108, evm.TU.supercontig_17.233, evm.TU.supercontig_6.21, evm.TU.supercontig_178.12, evm.TU.supercontig_0.106, evm.TU.supercontig_95.71, evm.TU.supercontig_112.27, evm.TU.supercontig_116.81, evm.TU.supercontig_9.214, gevm.TU.contig_31884.2, evm.TU.supercontig_97.105, evm.TU.supercontig_119.12, gevm.TU.contig_24415.10, evm.TU.supercontig_425.3, evm.TU.contig_40164, evm.TU.supercontig_83.5,
evm.TU.contig_34582, evm.TU.supercontig_6.282, evm.TU.supercontig_133.8, evm.TU.supercontig_836.1, evm.TU.supercontig_28.162, evm.TU.contig_36052, evm.TU.supercontig_2.134, evm.TU.supercontig_27.150, evm.TU.supercontig_55.73, evm.TU.supercontig_18.186, evm.TU.contig_40686, evm.TU.supercontig_37.178, evm.TU.supercontig_198.41, evm.TU.supercontig_14.174, evm.TU.supercontig_20.68, evm.TU.supercontig_78.21, evm.TU.supercontig_216.26, evm.TU.supercontig_42.110, evm.TU.supercontig_85.9, evm.TU.supercontig_50.70, evm.TU.supercontig_295.4, evm.TU.supercontig_17.198, evm.TU.supercontig_142.48, evm.TU.supercontig_26.142, evm.TU.supercontig_38.24,
evm.TU.supercontig_10.240, evm.TU.supercontig_74.15, evm.TU.supercontig_128.8, evm.TU.supercontig_51.40, evm.TU.supercontig_33.86, evm.TU.supercontig_5.212, evm.TU.supercontig_190.4, evm.TU.supercontig_152.34, evm.TU.supercontig_209.17, evm.TU.supercontig_3.239, evm.TU.supercontig_736.1, evm.TU.supercontig_106.81, evm.TU.supercontig_116.48, evm.TU.supercontig_39.10, evm.TU.contig_27558, evm.TU.supercontig_174.14, evm.TU.supercontig_58.107, evm.TU.contig_47543, evm.TU.supercontig_155.30, evm.TU.supercontig_82.76, evm.TU.supercontig_1332.1, evm.TU.supercontig_55.135, evm.TU.supercontig_451.3, evm.TU.supercontig_66.50, evm.TU.contig_45104,
evm.TU.supercontig_10.270, evm.TU.supercontig_132.37, evm.TU.supercontig_187.24, evm.TU.supercontig_52.135, evm.TU.supercontig_36.34, evm.TU.supercontig_64.139, evm.TU.supercontig_14.5, evm.TU.supercontig_12.77, evm.TU.supercontig_3863.1, evm.TU.contig_34573, evm.TU.supercontig_327.3, evm.TU.supercontig_65.30, evm.TU.supercontig_70.61, evm.TU.supercontig_128.67, evm.TU.supercontig_15.1, evm.TU.supercontig_179.7, gevm.TU.contig_36949.2, evm.TU.supercontig_18.157, evm.TU.supercontig_13.296, evm.TU.supercontig_6.276, evm.TU.supercontig_50.169, evm.TU.supercontig_52.85, evm.TU.supercontig_72.65, evm.TU.supercontig_157.29, evm.TU.supercontig_86.51,
evm.TU.supercontig_53.164, evm.TU.supercontig_196.1, evm.TU.supercontig_28.62, evm.TU.supercontig_20.228, evm.TU.supercontig_9.286, evm.TU.supercontig_13.249, evm.TU.supercontig_2949.1, evm.TU.contig_29152, evm.TU.supercontig_1.147, evm.TU.supercontig_4056.1, evm.TU.supercontig_62.34, evm.TU.supercontig_19.266, evm.TU.supercontig_142.15, evm.TU.supercontig_81.148, evm.TU.contig_36576, evm.TU.supercontig_126.18, evm.TU.supercontig_152.4, evm.TU.supercontig_51.3, evm.TU.supercontig_18.118, evm.TU.supercontig_1105.3, evm.TU.supercontig_157.21, evm.TU.supercontig_15.132, evm.TU.supercontig_13.212, evm.TU.supercontig_27.1, evm.TU.supercontig_26.71,
evm.TU.supercontig_12.245, evm.TU.supercontig_12.287, evm.TU.supercontig_29.125, evm.TU.supercontig_166.6, evm.TU.supercontig_125.29, evm.TU.supercontig_58.30, evm.TU.supercontig_6.122, evm.TU.supercontig_87.98, evm.TU.supercontig_152.33, evm.TU.supercontig_2658.1, evm.TU.supercontig_13.21, evm.TU.contig_39303, evm.TU.contig_39909, evm.TU.supercontig_49.94, evm.TU.supercontig_9.141, evm.TU.contig_41331, evm.TU.supercontig_331.4, evm.TU.supercontig_29.1, evm.TU.contig_29070, evm.TU.supercontig_40.96, evm.TU.supercontig_3.213, evm.TU.supercontig_3028.1, evm.TU.contig_40737, gevm.TU.contig_29104.2, evm.TU.supercontig_84.92,
evm.TU.supercontig_32.25, evm.TU.supercontig_21.194, evm.TU.supercontig_66.106, evm.TU.supercontig_83.80, evm.TU.supercontig_54.85, evm.TU.supercontig_146.27, evm.TU.supercontig_3792.1, evm.TU.supercontig_11.143, evm.TU.supercontig_12.62, evm.TU.supercontig_12.182, evm.TU.supercontig_37.170, evm.TU.supercontig_138.38, evm.TU.supercontig_211.36, evm.TU.supercontig_163.23, evm.TU.supercontig_69.70, evm.TU.supercontig_155.26, evm.TU.supercontig_21.93, evm.TU.supercontig_69.21, evm.TU.supercontig_3.484, evm.TU.supercontig_6.185, evm.TU.supercontig_234.3, gevm.TU.contig_23646.5, evm.TU.contig_45288, evm.TU.supercontig_710.1, evm.TU.contig_36681,
evm.TU.contig_42500, evm.TU.supercontig_167.4, evm.TU.contig_30904, evm.TU.supercontig_53.10, evm.TU.supercontig_2391.1, evm.TU.supercontig_249.11, evm.TU.supercontig_677.2, evm.TU.supercontig_2.296, evm.TU.supercontig_46.95, evm.TU.supercontig_2.201, evm.TU.supercontig_12.30, evm.TU.supercontig_6.351, evm.TU.supercontig_29.146, evm.TU.supercontig_15.91, evm.TU.supercontig_45.19, evm.TU.supercontig_188.16, evm.TU.supercontig_55.150, evm.TU.supercontig_152.17, evm.TU.contig_40702, evm.TU.supercontig_47.37, evm.TU.supercontig_65.20, evm.TU.supercontig_16.23, evm.TU.supercontig_448.3, evm.TU.contig_39307, evm.TU.supercontig_28.2,
evm.TU.supercontig_1618.1, evm.TU.supercontig_768.2, evm.TU.supercontig_80.109, evm.TU.supercontig_12.238, evm.TU.supercontig_4.177, evm.TU.supercontig_1156.2, gevm.TU.contig_28125.3, evm.TU.supercontig_5.249, evm.TU.supercontig_42.140, evm.TU.supercontig_6.12, evm.TU.supercontig_84.83, evm.TU.supercontig_15.16, evm.TU.supercontig_216.3, evm.TU.supercontig_21.210, evm.TU.supercontig_8.160, evm.TU.supercontig_80.125, evm.TU.supercontig_1.240, evm.TU.supercontig_47.29, evm.TU.supercontig_3.117, evm.TU.supercontig_9.272, evm.TU.supercontig_14.217, evm.TU.supercontig_19.162, evm.TU.supercontig_877.1, evm.TU.supercontig_1.203, evm.TU.supercontig_86.33,
evm.TU.supercontig_135.38, evm.TU.supercontig_103.62, evm.TU.supercontig_557.3, evm.TU.supercontig_46.163, evm.TU.supercontig_127.21, evm.TU.supercontig_71.28, evm.TU.supercontig_6.305, evm.TU.supercontig_136.2, evm.TU.supercontig_3.451, evm.TU.supercontig_40.5, evm.TU.supercontig_8.220, evm.TU.supercontig_21.82, evm.TU.contig_31184, evm.TU.supercontig_217.20, evm.TU.supercontig_106.64, gevm.TU.contig_35984.2, evm.TU.supercontig_46.26, evm.TU.supercontig_26.289, evm.TU.supercontig_7.251, evm.TU.supercontig_174.7, evm.TU.supercontig_1565.1, evm.TU.supercontig_6.349, evm.TU.supercontig_228.17, evm.TU.supercontig_20.158, evm.TU.supercontig_11.67,
evm.TU.supercontig_19.167, evm.TU.supercontig_42.34, evm.TU.contig_36386, evm.TU.supercontig_28.31, evm.TU.supercontig_54.88, evm.TU.supercontig_12.48, evm.TU.contig_47681, evm.TU.supercontig_104.63, evm.TU.supercontig_4022.1, evm.TU.supercontig_27.16, evm.TU.supercontig_30.94, evm.TU.supercontig_0.117, evm.TU.supercontig_34.120, evm.TU.contig_36464, evm.TU.supercontig_775.2, evm.TU.supercontig_235.19, evm.TU.supercontig_51.50, evm.TU.supercontig_87.95, evm.TU.supercontig_76.8, evm.TU.supercontig_62.32, evm.TU.supercontig_84.45, evm.TU.supercontig_9.123, evm.TU.supercontig_55.113, evm.TU.supercontig_62.54, evm.TU.supercontig_260.7,
evm.TU.contig_35912, evm.TU.supercontig_242.2, evm.TU.supercontig_199.17, evm.TU.supercontig_136.7, evm.TU.supercontig_95.14, evm.TU.supercontig_3.102, evm.TU.supercontig_103.14, evm.TU.supercontig_123.41, evm.TU.supercontig_152.64, evm.TU.supercontig_91.30, evm.TU.contig_39873, evm.TU.supercontig_1834.2, evm.TU.contig_41226, gevm.TU.contig_32507.1, evm.TU.supercontig_2.199, evm.TU.supercontig_3.146, evm.TU.supercontig_41.71, evm.TU.supercontig_114.34, evm.TU.supercontig_19.257, evm.TU.supercontig_36.126, evm.TU.supercontig_2.353, evm.TU.supercontig_6.178, evm.TU.supercontig_61.5, evm.TU.supercontig_138.3, evm.TU.supercontig_25.158,
evm.TU.supercontig_62.27, evm.TU.supercontig_111.16, evm.TU.supercontig_8.185, evm.TU.supercontig_19.35, evm.TU.supercontig_2.92, evm.TU.supercontig_141.14, evm.TU.supercontig_14.224, evm.TU.supercontig_75.112, evm.TU.supercontig_199.18, gevm.TU.contig_29962.2, evm.TU.contig_34170, evm.TU.supercontig_126.34, evm.TU.supercontig_532.1, evm.TU.supercontig_5.107, evm.TU.supercontig_224.1, evm.TU.supercontig_83.81, evm.TU.supercontig_1369.3, evm.TU.supercontig_737.3, evm.TU.supercontig_1351.1, gevm.TU.contig_26718.3, evm.TU.contig_33689, evm.TU.supercontig_838.1, evm.TU.supercontig_29.112, evm.TU.supercontig_3370.1, evm.TU.supercontig_97.13
